Protein biosynthesis > translation elongation > eEF2 mRNA-translocation factor activity > regulatory eEF2 diphthamide-modification > diphthamide biosynthesis protein (DPH2)
Marchantia polymorpha, MapMan bin assignment (MapMan store resource 538)

Identifier: 17.4.2.2.2
Parent bin: Protein biosynthesis > translation elongation > eEF2 mRNA-translocation factor activity > regulatory eEF2 diphthamide-modification

Genes assigned to this bin (1):
- mapoly0065s0036
